Organism: Manihot esculenta
Source: PlantRegMap
Method: promoter scan with the factor's binding motif, no further support

Genes with the motif in their promoter (1575):
Manes.13G010200, Manes.04G127800, Manes.13G066500, Manes.13G046500, Manes.17G028900, Manes.07G076000, Manes.09G038100, Manes.01G249600, Manes.13G091100, Manes.05G031200, Manes.18G065200, Manes.11G100000, Manes.03G172800, Manes.05G155900, Manes.07G139100, Manes.04G019100, Manes.05G073100, Manes.08G010300, Manes.03G016000, Manes.05G105900, Manes.11G058800, Manes.01G225200, Manes.13G110400, Manes.07G120900, Manes.13G063000,
Manes.02G066800, Manes.17G040200, Manes.16G135700, Manes.01G211000, Manes.16G098500, Manes.02G109500, Manes.14G073800, Manes.07G101500, Manes.13G095700, Manes.11G019300, Manes.14G089200, Manes.17G101400, Manes.11G064700, Manes.17G073800, Manes.09G020700, Manes.11G006200, Manes.15G110300, Manes.01G160500, Manes.15G140300, Manes.08G017900, Manes.04G150600, Manes.17G044200, Manes.05G040500, Manes.07G141400, Manes.01G045800,
Manes.12G018400, Manes.10G090300, Manes.10G018100, Manes.01G204200, Manes.18G060600, Manes.01G237500, Manes.05G169100, Manes.10G097300, Manes.15G003700, Manes.13G011600, Manes.01G182500, Manes.03G131000, Manes.09G123200, Manes.14G134600, Manes.07G029600, Manes.10G144700, Manes.12G118000, Manes.11G051000, Manes.02G112800, Manes.16G076000, Manes.09G099400, Manes.16G117000, Manes.02G060300, Manes.05G123800, Manes.16G082800,
Manes.03G187200, Manes.03G050400, Manes.18G042500, Manes.01G075700, Manes.15G060000, Manes.12G062600, Manes.07G115000, Manes.18G118000, Manes.04G059900, Manes.16G042800, Manes.05G165400, Manes.01G040600, Manes.09G044400, Manes.14G065800, Manes.01G193900, Manes.14G164600, Manes.01G046700, Manes.18G041300, Manes.14G126500, Manes.05G079200, Manes.18G041100, Manes.03G212100, Manes.04G047500, Manes.01G139200, Manes.14G146800,
Manes.03G173900, Manes.01G231200, Manes.01G178400, Manes.08G047900, Manes.S065700, Manes.10G029800, Manes.02G117400, Manes.11G077200, Manes.08G145200, Manes.07G050200, Manes.13G109300, Manes.13G027600, Manes.01G254800, Manes.08G095300, Manes.18G015800, Manes.16G063000, Manes.01G070200, Manes.05G190400, Manes.07G059700, Manes.03G040200, Manes.03G168200, Manes.S061700, Manes.08G108200, Manes.01G079500, Manes.18G143400,
Manes.10G010000, Manes.05G159000, Manes.03G147900, Manes.03G047900, Manes.10G101100, Manes.04G053600, Manes.09G080500, Manes.07G126400, Manes.17G121900, Manes.18G025400, Manes.06G003400, Manes.01G113800, Manes.16G039400, Manes.14G020300, Manes.01G268300, Manes.14G132900, Manes.13G038500, Manes.03G191100, Manes.03G202400, Manes.07G137500, Manes.08G013300, Manes.05G094500, Manes.15G026800, Manes.13G132100, Manes.04G149100,
Manes.02G054300, Manes.14G166100, Manes.08G154800, Manes.01G173500, Manes.02G210600, Manes.01G164000, Manes.01G101100, Manes.15G112600, Manes.01G079100, Manes.11G165100, Manes.01G012000, Manes.16G006600, Manes.03G124500, Manes.09G060800, Manes.18G022300, Manes.05G075300, Manes.06G104100, Manes.S098800, Manes.05G002200, Manes.16G107600, Manes.02G095100, Manes.02G091400, Manes.13G054500, Manes.02G188100, Manes.15G032300,
Manes.05G164500, Manes.01G122200, Manes.04G062900, Manes.07G143700, Manes.01G258400, Manes.18G112300, Manes.10G046700, Manes.14G031500, Manes.03G192100, Manes.04G089400, Manes.02G204300, Manes.01G158300, Manes.15G192800, Manes.02G084100, Manes.13G141200, Manes.09G087400, Manes.06G014900, Manes.S023100, Manes.09G048400, Manes.18G017100, Manes.14G015900, Manes.01G139500, Manes.15G050100, Manes.12G028100, Manes.14G071400,
Manes.01G216200, Manes.08G059900, Manes.S001600, Manes.11G053600, Manes.01G017200, Manes.04G070700, Manes.02G208000, Manes.05G102500, Manes.08G033000, Manes.17G036800, Manes.03G141000, Manes.15G022400, Manes.11G144400, Manes.12G049200, Manes.10G101000, Manes.03G004600, Manes.05G130000, Manes.04G064700, Manes.15G077600, Manes.10G014200, Manes.10G048600, Manes.12G031300, Manes.11G109500, Manes.14G007200, Manes.15G065700,
Manes.08G050800, Manes.11G078400, Manes.09G154000, Manes.02G172100, Manes.13G011400, Manes.02G217600, Manes.02G175000, Manes.15G164600, Manes.S105300, Manes.07G056700, Manes.15G127900, Manes.08G136900, Manes.17G015900, Manes.16G055700, Manes.01G216300, Manes.01G072700, Manes.14G115600, Manes.01G196300, Manes.02G052600, Manes.08G110700, Manes.02G176900, Manes.08G027700, Manes.15G078900, Manes.07G088000, Manes.08G136600,
Manes.18G052100, Manes.14G059200, Manes.12G086500, Manes.02G084200, Manes.14G119100, Manes.14G092500, Manes.13G084700, Manes.03G062600, Manes.18G070200, Manes.11G007100, Manes.09G031600, Manes.11G083700, Manes.06G091800, Manes.18G089600, Manes.16G010400, Manes.12G107600, Manes.04G139400, Manes.07G049300, Manes.13G066100, Manes.02G047200, Manes.01G224100, Manes.07G112900, Manes.10G025900, Manes.06G051000, Manes.14G028500,
Manes.08G043600, Manes.01G167200, Manes.05G169400, Manes.03G097700, Manes.05G143500, Manes.01G270100, Manes.09G102900, Manes.04G075700, Manes.09G180100, Manes.S019700, Manes.06G147000, Manes.18G022000, Manes.14G031400, Manes.01G102900, Manes.16G091700, Manes.01G274500, Manes.14G116700, Manes.10G053200, Manes.09G168900, Manes.12G088400, Manes.09G155200, Manes.09G067000, Manes.12G054300, Manes.14G042300, Manes.16G123300,
Manes.16G036300, Manes.06G030400, Manes.03G116800, Manes.05G113100, Manes.14G154500, Manes.01G000900, Manes.02G105500, Manes.06G121100, Manes.08G021300, Manes.10G081900, Manes.15G132800, Manes.09G141300, Manes.10G071800, Manes.09G145500, Manes.07G072800, Manes.03G206300, Manes.03G061700, Manes.08G123400, Manes.01G261000, Manes.06G145000, Manes.06G061900, Manes.05G181800, Manes.17G025900, Manes.08G153800, Manes.02G106200,
Manes.11G022300, Manes.04G135900, Manes.05G071200, Manes.16G020900, Manes.12G138300, Manes.09G128100, Manes.12G135000, Manes.06G144400, Manes.06G122800, Manes.08G083300, Manes.01G130600, Manes.08G005100, Manes.17G112900, Manes.13G132400, Manes.14G002000, Manes.05G161100, Manes.10G122800, Manes.02G155300, Manes.12G026000, Manes.10G140200, Manes.15G174400, Manes.01G055200, Manes.12G051800, Manes.02G173000, Manes.04G059200,
Manes.05G025500, Manes.13G051400, Manes.03G113900, Manes.02G098000, Manes.16G043400, Manes.01G039800, Manes.04G018000, Manes.14G148800, Manes.07G140900, Manes.13G077600, Manes.02G202800, Manes.14G040700, Manes.16G093500, Manes.06G072800, Manes.14G026800, Manes.03G124400, Manes.11G149600, Manes.04G020900, Manes.11G128100, Manes.S069900, Manes.16G049800, Manes.05G049800, Manes.01G080300, Manes.15G075600, Manes.01G071500,
Manes.06G024400, Manes.02G034500, Manes.04G162100, Manes.05G068900, Manes.09G031800, Manes.01G253700, Manes.06G061200, Manes.09G017600, Manes.11G163900, Manes.15G011100, Manes.10G123300, Manes.03G095500, Manes.11G059400, Manes.05G115400, Manes.12G067800, Manes.02G077200, Manes.02G117600, Manes.09G058400, Manes.11G111000, Manes.05G118200, Manes.03G173400, Manes.06G080400, Manes.06G056500, Manes.14G159000, Manes.03G067800,
Manes.12G018100, Manes.17G105000, Manes.12G007000, Manes.03G213200, Manes.02G069200, Manes.14G098400, Manes.04G043500, Manes.09G001800, Manes.01G016400, Manes.09G140700, Manes.15G055100, Manes.13G096000, Manes.08G147300, Manes.10G086000, Manes.05G125100, Manes.S053900, Manes.08G164900, Manes.04G057500, Manes.02G159600, Manes.07G013100, Manes.04G152200, Manes.18G115900, Manes.12G105400, Manes.03G130900, Manes.14G029500,
Manes.01G107900, Manes.09G037100, Manes.05G196100, Manes.14G146700, Manes.16G026700, Manes.06G062100, Manes.16G060300, Manes.12G051500, Manes.17G051600, Manes.15G162900, Manes.17G000800, Manes.01G022400, Manes.14G018500, Manes.02G091200, Manes.03G152700, Manes.05G191800, Manes.12G024600, Manes.17G008500, Manes.01G133000, Manes.S022700, Manes.18G108100, Manes.05G080900, Manes.13G090500, Manes.01G113100, Manes.13G078000,
Manes.12G133200, Manes.S015400, Manes.08G033200, Manes.05G060700, Manes.08G085700, Manes.16G020600, Manes.08G073400, Manes.13G029100, Manes.14G045700, Manes.08G165800, Manes.08G072700, Manes.07G119800, Manes.05G101200, Manes.15G075400, Manes.15G020000, Manes.17G102200, Manes.01G233400, Manes.12G143000, Manes.06G084800, Manes.15G031400, Manes.07G069300, Manes.05G093200, Manes.02G049700, Manes.02G151300, Manes.08G132700,
Manes.15G132200, Manes.08G165600, Manes.08G094300, Manes.09G085800, Manes.15G085900, Manes.14G087100, Manes.09G095500, Manes.06G046700, Manes.16G005500, Manes.15G025400, Manes.02G062100, Manes.08G097900, Manes.04G114900, Manes.08G024400, Manes.01G192700, Manes.05G117000, Manes.11G034700, Manes.01G031700, Manes.04G058000, Manes.06G094800, Manes.12G121600, Manes.15G019200, Manes.09G046900, Manes.07G098700, Manes.05G092800,
Manes.01G163200, Manes.04G109400, Manes.10G053500, Manes.S095100, Manes.06G117500, Manes.13G025400, Manes.12G110300, Manes.13G129400, Manes.05G052800, Manes.01G016500, Manes.18G070300, Manes.10G115800, Manes.16G085300, Manes.15G177400, Manes.01G098500, Manes.17G009900, Manes.17G089000, Manes.14G054100, Manes.01G223000, Manes.06G003200, Manes.14G117300, Manes.17G068700, Manes.17G104400, Manes.13G012400, Manes.01G104600,
Manes.05G040600, Manes.07G027700, Manes.18G064200, Manes.17G022400, Manes.18G115000, Manes.12G104100, Manes.03G188600, Manes.07G143500, Manes.10G061400, Manes.07G053800, Manes.01G267300, Manes.12G039400, Manes.13G009800, Manes.10G063900, Manes.08G023900, Manes.12G119800, Manes.03G065000, Manes.12G154600, Manes.09G071000, Manes.S079300, Manes.09G151300, Manes.S051900, Manes.03G129100, Manes.08G152600, Manes.07G080000,
Manes.18G028100, Manes.15G183800, Manes.15G115400, Manes.01G175100, Manes.05G039200, Manes.15G007600, Manes.09G176900, Manes.09G111600, Manes.13G078300, Manes.14G015300, Manes.02G180500, Manes.16G037900, Manes.01G179900, Manes.06G027700, Manes.03G142800, Manes.08G016100, Manes.09G093500, Manes.05G141800, Manes.03G142600, Manes.02G156300, Manes.12G039100, Manes.10G152800, Manes.12G088100, Manes.01G093100, Manes.08G052300,
Manes.12G119900, Manes.14G135300, Manes.18G047900, Manes.14G104800, Manes.03G088300, Manes.08G172000, Manes.04G123500, Manes.15G013900, Manes.05G075100, Manes.01G049200, Manes.06G176600, Manes.05G194000, Manes.12G133500, Manes.02G222800, Manes.01G044700, Manes.16G097900, Manes.01G056500, Manes.05G114200, Manes.03G074900, Manes.08G173900, Manes.05G003300, Manes.05G165600, Manes.07G073000, Manes.15G165500, Manes.04G068100,
Manes.09G070300, Manes.08G123000, Manes.01G012600, Manes.01G089700, Manes.15G019800, Manes.17G087900, Manes.09G106300, Manes.11G129500, Manes.12G010200, Manes.06G087000, Manes.14G003400, Manes.01G198800, Manes.01G257500, Manes.13G107600, Manes.14G067900, Manes.02G096100, Manes.08G001000, Manes.03G168900, Manes.04G086500, Manes.02G045400, Manes.15G169700, Manes.04G078800, Manes.08G010500, Manes.06G126100, Manes.10G040300,
Manes.06G114100, Manes.01G150300, Manes.12G086100, Manes.04G141300, Manes.18G024400, Manes.15G032500, Manes.05G008500, Manes.11G025400, Manes.02G223800, Manes.15G076600, Manes.14G019600, Manes.12G063100, Manes.S030600, Manes.05G167100, Manes.17G087600, Manes.17G085800, Manes.17G042000, Manes.17G022300, Manes.18G048000, Manes.13G039000, Manes.07G024800, Manes.08G121500, Manes.17G036500, Manes.04G160400, Manes.13G123300,
Manes.01G147400, Manes.15G060400, Manes.08G033500, Manes.08G067100, Manes.09G127000, Manes.03G199200, Manes.11G156300, Manes.10G130400, Manes.16G055600, Manes.14G031800, Manes.16G072300, Manes.16G085000, Manes.13G094200, Manes.17G044700, Manes.14G159200, Manes.11G032800, Manes.10G057300, Manes.03G104900, Manes.10G029100, Manes.18G044800, Manes.03G198000, Manes.13G034800, Manes.03G053100, Manes.09G060900, Manes.16G064000,
Manes.06G176900, Manes.01G045200, Manes.01G071400, Manes.15G111300, Manes.10G134500, Manes.15G045800, Manes.03G143900, Manes.15G175000, Manes.07G077900, Manes.08G035500, Manes.10G090200, Manes.11G093000, Manes.05G165900, Manes.11G018000, Manes.01G084200, Manes.11G065500, Manes.04G083600, Manes.14G002500, Manes.15G020800, Manes.01G030000, Manes.07G075300, Manes.07G097500, Manes.07G013000, Manes.02G217400, Manes.16G066000,
Manes.09G184700, Manes.06G129500, Manes.17G032500, Manes.15G094200, Manes.05G050700, Manes.14G050900, Manes.08G104100, Manes.16G003500, Manes.17G024700, Manes.14G046600, Manes.04G142500, Manes.04G043600, Manes.16G093200, Manes.04G051700, Manes.08G052800, Manes.01G103200, Manes.S020800, Manes.17G103300, Manes.05G041900, Manes.02G051800, Manes.17G111800, Manes.01G214200, Manes.07G020700, Manes.03G136300, Manes.01G163100,
Manes.14G128000, Manes.S095500, Manes.02G136400, Manes.15G049800, Manes.17G063900, Manes.16G044000, Manes.16G074200, Manes.06G127300, Manes.08G150900, Manes.13G110600, Manes.10G097500, Manes.12G120900, Manes.03G160200, Manes.14G036300, Manes.03G065300, Manes.12G131700, Manes.11G026200, Manes.03G056300, Manes.15G150100, Manes.01G086700, Manes.01G050900, Manes.01G021300, Manes.04G124800, Manes.01G214300, Manes.05G125900,
Manes.16G023400, Manes.07G024500, Manes.18G055500, Manes.02G037600, Manes.17G100300, Manes.01G099000, Manes.08G134400, Manes.15G059200, Manes.13G069600, Manes.07G038900, Manes.01G169200, Manes.15G040300, Manes.S012600, Manes.10G114900, Manes.10G084300, Manes.03G087700, Manes.06G105800, Manes.02G110200, Manes.09G121900, Manes.09G048100, Manes.07G043800, Manes.09G166300, Manes.01G052800, Manes.05G183000, Manes.10G045800,
Manes.08G075900, Manes.09G029100, Manes.11G112800, Manes.05G131100, Manes.S111600, Manes.10G133300, Manes.01G038700, Manes.02G056700, Manes.14G019100, Manes.01G244300, Manes.17G082200, Manes.01G223100, Manes.11G158900, Manes.09G161100, Manes.17G013200, Manes.05G197400, Manes.04G068000, Manes.04G133200, Manes.03G193500, Manes.01G267000, Manes.03G023800, Manes.07G130200, Manes.15G072900, Manes.15G054100, Manes.01G187700,
Manes.09G082600, Manes.17G084700, Manes.05G183200, Manes.09G034300, Manes.14G154000, Manes.02G006100, Manes.03G011800, Manes.01G255900, Manes.18G026600, Manes.08G138300, Manes.09G056800, Manes.08G075800, Manes.02G105800, Manes.01G084600, Manes.11G129700, Manes.10G129600, Manes.09G020200, Manes.08G041500, Manes.03G178100, Manes.16G087200, Manes.11G003300, Manes.08G114900, Manes.04G087800, Manes.09G102100, Manes.01G212900,
Manes.12G157800, Manes.12G122300, Manes.02G121100, Manes.01G259300, Manes.01G211200, Manes.14G096800, Manes.11G154700, Manes.06G058700, Manes.14G019200, Manes.03G158200, Manes.08G002000, Manes.04G113100, Manes.01G260500, Manes.14G134800, Manes.05G092100, Manes.09G116600, Manes.10G025700, Manes.07G032600, Manes.14G107500, Manes.09G098600, Manes.14G003100, Manes.01G194500, Manes.11G150900, Manes.03G095100, Manes.01G233200,
Manes.14G141600, Manes.17G020300, Manes.01G188700, Manes.08G105300, Manes.03G185600, Manes.11G148900, Manes.11G118600, Manes.09G158700, Manes.02G157200, Manes.12G130300, Manes.08G112200, Manes.13G064300, Manes.01G162200, Manes.16G124800, Manes.18G055200, Manes.15G053600, Manes.15G160200, Manes.08G056800, Manes.02G065400, Manes.15G099400, Manes.08G014100, Manes.10G104200, Manes.15G023100, Manes.06G153000, Manes.02G171100,
Manes.02G079100, Manes.06G156200, Manes.17G060800, Manes.17G093800, Manes.13G114700, Manes.02G000900, Manes.14G111800, Manes.09G072200, Manes.08G096800, Manes.05G160800, Manes.11G003200, Manes.12G103800, Manes.05G091000, Manes.15G168400, Manes.07G073800, Manes.09G008700, Manes.12G150800, Manes.07G040700, Manes.02G140500, Manes.18G035400, Manes.06G060600, Manes.11G135600, Manes.03G008400, Manes.14G033200, Manes.08G128000,
Manes.18G061400, Manes.16G083100, Manes.13G121400, Manes.15G003600, Manes.10G003000, Manes.04G139500, Manes.01G141800, Manes.12G134400, Manes.06G127600, Manes.01G109200, Manes.13G047900, Manes.02G152500, Manes.03G200200, Manes.02G122200, Manes.05G007300, Manes.05G070400, Manes.17G039000, Manes.01G256700, Manes.04G074100, Manes.05G079600, Manes.03G063700, Manes.16G116400, Manes.03G109900, Manes.04G107900, Manes.18G117700,
Manes.01G005800, Manes.04G056600, Manes.18G027800, Manes.18G104300, Manes.18G139100, Manes.06G149200, Manes.03G157100, Manes.13G149400, Manes.12G056600, Manes.14G090300, Manes.05G199500, Manes.S048700, Manes.06G048700, Manes.08G075600, Manes.08G023700, Manes.01G023900, Manes.13G121800, Manes.06G104500, Manes.10G025800, Manes.17G095400, Manes.02G168800, Manes.08G167300, Manes.04G095800, Manes.11G057700, Manes.17G026400,
Manes.02G224800, Manes.02G046300, Manes.05G107500, Manes.10G132400, Manes.05G149500, Manes.10G119000, Manes.14G122300, Manes.02G205200, Manes.01G164100, Manes.05G204200, Manes.04G010100, Manes.15G098000, Manes.04G008700, Manes.S071700, Manes.08G000100, Manes.10G026400, Manes.S004900, Manes.03G189800, Manes.03G109800, Manes.02G110400, Manes.11G095300, Manes.06G099400, Manes.11G114300, Manes.13G136300, Manes.06G067500,
Manes.05G025200, Manes.09G163900, Manes.03G002100, Manes.03G098400, Manes.08G133000, Manes.S093600, Manes.01G020000, Manes.12G135100, Manes.01G180000, Manes.12G071200, Manes.07G067000, Manes.17G007400, Manes.04G125800, Manes.04G008600, Manes.03G096600, Manes.05G095500, Manes.16G024300, Manes.01G027100, Manes.01G012400, Manes.15G056800, Manes.03G104500, Manes.18G079900, Manes.02G205000, Manes.14G152800, Manes.11G031800,
Manes.01G101000, Manes.01G257800, Manes.S086900, Manes.03G048200, Manes.16G044600, Manes.05G059300, Manes.13G132200, Manes.10G006900, Manes.12G004500, Manes.18G069500, Manes.05G048000, Manes.10G152900, Manes.04G018300, Manes.12G025300, Manes.15G183300, Manes.01G207600, Manes.03G110700, Manes.S003600, Manes.15G002800, Manes.05G024700, Manes.02G168600, Manes.01G104100, Manes.06G021700, Manes.06G131200, Manes.01G175600,
Manes.16G121000, Manes.S093400, Manes.08G097600, Manes.04G142600, Manes.09G066200, Manes.04G119100, Manes.S044100, Manes.14G080600, Manes.S064600, Manes.03G037800, Manes.15G049300, Manes.14G001800, Manes.11G088700, Manes.01G219000, Manes.09G170200, Manes.05G050300, Manes.07G058200, Manes.08G112100, Manes.07G139200, Manes.15G179800, Manes.S030500, Manes.18G094300, Manes.08G043800, Manes.08G038000, Manes.10G041500,
Manes.13G088600, Manes.17G092600, Manes.04G133500, Manes.02G202400, Manes.11G127700, Manes.01G060300, Manes.03G181700, Manes.12G112400, Manes.12G028200, Manes.09G159600, Manes.03G105000, Manes.02G114600, Manes.09G065200, Manes.S071100, Manes.06G102300, Manes.18G101300, Manes.11G000800, Manes.08G018500, Manes.04G099100, Manes.11G009400, Manes.15G125900, Manes.05G179800, Manes.15G074600, Manes.01G110700, Manes.06G138800,
Manes.16G137900, Manes.S070000, Manes.08G119000, Manes.12G131800, Manes.05G186000, Manes.02G165800, Manes.01G001200, Manes.07G097200, Manes.15G038900, Manes.09G119600, Manes.01G203200, Manes.09G065800, Manes.03G107700, Manes.10G039900, Manes.14G038400, Manes.18G000800, Manes.11G061100, Manes.02G122700, Manes.15G111500, Manes.11G091300, Manes.07G046900, Manes.06G003900, Manes.07G126100, Manes.13G081100, Manes.05G089400,
Manes.10G108300, Manes.05G000900, Manes.04G081000, Manes.05G168600, Manes.01G142800, Manes.02G050100, Manes.03G171700, Manes.06G162700, Manes.S087300, Manes.06G060100, Manes.01G156300, Manes.S071000, Manes.06G155000, Manes.01G231500, Manes.05G044300, Manes.15G118700, Manes.05G012700, Manes.02G052500, Manes.01G218500, Manes.14G040600, Manes.05G010700, Manes.01G088800, Manes.03G085400, Manes.04G060600, Manes.12G145300,
Manes.11G058700, Manes.15G186500, Manes.07G007800, Manes.13G128900, Manes.02G092300, Manes.18G094000, Manes.17G040300, Manes.16G070000, Manes.03G018800, Manes.17G089100, Manes.15G128900, Manes.S090000, Manes.03G001400, Manes.01G228900, Manes.09G170400, Manes.13G138500, Manes.06G027800, Manes.02G081200, Manes.09G120300, Manes.01G028900, Manes.01G130900, Manes.S002000, Manes.16G064800, Manes.02G117700, Manes.08G053100,
Manes.05G077100, Manes.08G065500, Manes.03G109200, Manes.01G086800, Manes.15G033500, Manes.15G025500, Manes.07G113500, Manes.12G135700, Manes.05G185400, Manes.08G011400, Manes.01G038600, Manes.08G027600, Manes.04G165400, Manes.15G053500, Manes.07G057500, Manes.17G048000, Manes.11G033400, Manes.03G092000, Manes.09G171800, Manes.01G195000, Manes.02G012000, Manes.16G126300, Manes.14G172200, Manes.16G113800, Manes.04G053800,
Manes.16G002600, Manes.09G063700, Manes.01G060400, Manes.17G014900, Manes.18G137700, Manes.01G227800, Manes.01G257600, Manes.16G081400, Manes.03G203400, Manes.08G158700, Manes.05G142500, Manes.04G102300, Manes.15G065800, Manes.14G009400, Manes.14G078500, Manes.15G076900, Manes.08G064000, Manes.01G068900, Manes.04G094800, Manes.18G111900, Manes.02G164400, Manes.12G040900, Manes.07G107200, Manes.09G153100, Manes.17G088300,
Manes.02G095200, Manes.13G018400, Manes.10G071200, Manes.17G088700, Manes.03G123800, Manes.16G023800, Manes.15G061600, Manes.09G025300, Manes.18G044000, Manes.10G078500, Manes.07G028300, Manes.09G077900, Manes.05G013700, Manes.15G065500, Manes.09G120100, Manes.04G022400, Manes.13G094900, Manes.03G171000, Manes.02G041700, Manes.16G105500, Manes.06G100400, Manes.06G065700, Manes.11G150200, Manes.06G100500, Manes.01G075900,
Manes.03G065900, Manes.09G130400, Manes.06G172700, Manes.10G077600, Manes.14G049300, Manes.08G160000, Manes.14G053400, Manes.18G004000, Manes.01G259800, Manes.06G062900, Manes.16G079800, Manes.01G084700, Manes.15G134900, Manes.13G081400, Manes.08G109000, Manes.10G009700, Manes.18G055800, Manes.01G059800, Manes.09G047700, Manes.09G062300, Manes.09G147500, Manes.12G076500, Manes.07G072900, Manes.12G056700, Manes.02G107900,
Manes.01G069700, Manes.S103700, Manes.02G075800, Manes.18G138600, Manes.15G073400, Manes.S086300, Manes.18G077700, Manes.05G179600, Manes.13G080500, Manes.18G014000, Manes.15G140900, Manes.11G061800, Manes.18G146500, Manes.03G134900, Manes.04G000500, Manes.05G122000, Manes.04G113800, Manes.17G094100, Manes.08G056900, Manes.15G161700, Manes.16G010900, Manes.15G149900, Manes.01G150600, Manes.13G087800, Manes.14G114400,
Manes.06G132000, Manes.10G091100, Manes.07G093400, Manes.13G051300, Manes.17G031400, Manes.09G073900, Manes.10G046600, Manes.14G132700, Manes.02G001300, Manes.04G056700, Manes.14G021100, Manes.03G037100, Manes.12G032700, Manes.09G059700, Manes.S002400, Manes.11G033300, Manes.01G101300, Manes.07G075200, Manes.15G070600, Manes.03G012200, Manes.07G125800, Manes.02G144300, Manes.14G064000, Manes.01G268400, Manes.14G044700,
Manes.06G116400, Manes.10G017300, Manes.10G078800, Manes.09G018000, Manes.09G016000, Manes.18G079100, Manes.03G202300, Manes.06G034500, Manes.01G119800, Manes.17G074400, Manes.09G130900, Manes.07G102200, Manes.08G136100, Manes.10G041000, Manes.03G048000, Manes.S031300, Manes.09G153200, Manes.07G030400, Manes.S102000, Manes.02G049800, Manes.09G091400, Manes.16G035600, Manes.S016300, Manes.04G066200, Manes.S077200,
Manes.15G152800, Manes.15G099900, Manes.10G025000, Manes.16G076500, Manes.13G102200, Manes.03G068900, Manes.01G129700, Manes.S053000, Manes.15G081000, Manes.13G120100, Manes.15G165800, Manes.09G137500, Manes.03G071100, Manes.09G096500, Manes.11G006800, Manes.05G042100, Manes.12G158300, Manes.01G149700, Manes.S034300, Manes.12G041100, Manes.11G022400, Manes.12G128200, Manes.14G134300, Manes.03G113200, Manes.S060900,
Manes.S050000, Manes.13G095000, Manes.15G129900, Manes.12G156200, Manes.12G101300, Manes.03G140400, Manes.07G090400, Manes.03G180900, Manes.06G136700, Manes.01G142200, Manes.11G121200, Manes.17G087400, Manes.04G073600, Manes.09G038000, Manes.09G133400, Manes.09G158200, Manes.17G104200, Manes.18G123300, Manes.09G185800, Manes.09G134100, Manes.03G095700, Manes.01G064000, Manes.11G015400, Manes.09G085100, Manes.01G266800,
Manes.10G039000, Manes.10G019500, Manes.10G100200, Manes.15G090900, Manes.12G039800, Manes.02G199500, Manes.13G017500, Manes.S103600, Manes.09G152700, Manes.17G074200, Manes.12G035800, Manes.05G067800, Manes.17G088500, Manes.12G007100, Manes.03G154500, Manes.11G059500, Manes.05G152200, Manes.11G108000, Manes.13G089300, Manes.08G008300, Manes.14G044900, Manes.S036700, Manes.03G156300, Manes.09G158400, Manes.17G055200,
Manes.03G163100, Manes.11G160800, Manes.16G135900, Manes.07G029700, Manes.08G033900, Manes.15G111900, Manes.05G050100, Manes.12G031500, Manes.01G076100, Manes.04G011100, Manes.10G120500, Manes.02G072200, Manes.13G099100, Manes.13G010600, Manes.S003100, Manes.01G015400, Manes.12G139200, Manes.06G000100, Manes.17G121300, Manes.09G020100, Manes.07G135200, Manes.01G214800, Manes.10G043800, Manes.15G185300, Manes.16G031600,
Manes.09G082100, Manes.S009200, Manes.03G026700, Manes.15G040200, Manes.12G147300, Manes.07G130500, Manes.09G185600, Manes.09G178600, Manes.16G080300, Manes.13G067900, Manes.07G100400, Manes.08G011500, Manes.12G001500, Manes.12G096300, Manes.18G074900, Manes.05G006000, Manes.03G174000, Manes.17G029200, Manes.07G058800, Manes.13G084800, Manes.14G009700, Manes.11G095700, Manes.08G173600, Manes.01G174800, Manes.02G115100,
Manes.05G167000, Manes.01G053500, Manes.01G109100, Manes.08G047400, Manes.18G021900, Manes.09G131900, Manes.03G103400, Manes.03G176600, Manes.01G208900, Manes.01G257300, Manes.09G125700, Manes.05G072300, Manes.09G126300, Manes.04G027600, Manes.16G111900, Manes.06G174900, Manes.06G068700, Manes.06G125800, Manes.07G046500, Manes.04G028100, Manes.14G151600, Manes.08G034400, Manes.06G095900, Manes.01G174200, Manes.14G061400,
Manes.17G024800, Manes.12G024000, Manes.11G096800, Manes.15G124600, Manes.09G077500, Manes.13G134700, Manes.14G167100, Manes.01G248300, Manes.15G075800, Manes.18G053900, Manes.02G163000, Manes.14G092900, Manes.16G128800, Manes.15G091700, Manes.11G072500, Manes.16G138300, Manes.03G055000, Manes.05G118500, Manes.06G071500, Manes.11G088600, Manes.04G033100, Manes.15G166100, Manes.12G134000, Manes.09G059000, Manes.05G009500,
Manes.13G078400, Manes.16G007400, Manes.01G152500, Manes.03G182500, Manes.17G087700, Manes.02G012400, Manes.17G017900, Manes.02G126900, Manes.14G161700, Manes.17G027100, Manes.02G184100, Manes.02G202200, Manes.08G043000, Manes.12G099000, Manes.04G076000, Manes.16G106300, Manes.13G061000, Manes.02G153500, Manes.07G054800, Manes.01G013900, Manes.01G065600, Manes.16G023000, Manes.12G027300, Manes.16G038800, Manes.05G006800,
Manes.16G102100, Manes.18G116100, Manes.15G043600, Manes.06G097300, Manes.01G217000, Manes.13G019700, Manes.12G072100, Manes.13G016000, Manes.08G118500, Manes.08G038300, Manes.08G166900, Manes.08G003900, Manes.15G095100, Manes.02G211100, Manes.05G125800, Manes.08G100200, Manes.02G035900, Manes.13G114800, Manes.04G022900, Manes.15G082400, Manes.13G121300, Manes.06G083500, Manes.03G154800, Manes.12G112600, Manes.10G042600,
Manes.13G036900, Manes.01G153800, Manes.11G152700, Manes.08G113900, Manes.14G066300, Manes.17G004900, Manes.09G160000, Manes.07G036300, Manes.13G119500, Manes.03G127200, Manes.03G140300, Manes.01G187600, Manes.05G076200, Manes.15G192200, Manes.02G049600, Manes.15G123200, Manes.18G025600, Manes.15G098900, Manes.02G074600, Manes.05G107000, Manes.09G002500, Manes.02G022200, Manes.15G039300, Manes.05G035100, Manes.10G054200

Regulon: Manes.13G107900 targets
